MapMan bin: RNA processing > organelle machinery > RNA modification > tRNA modification > MnmA pathway > tRNA thiouridylase
Species: Hordeum vulgare
Database: MapMan bin assignment (PLAZA 5.0)
Identifier: 16.11.3.1.1.1
Parent bin: RNA processing > organelle machinery > RNA modification > tRNA modification > MnmA pathway

Genes assigned to this bin (1):
- Horvu_MOREX_4H01G439600
